Pathway: Phagosome - Mycteria americana (wood stork)
KEGG pathway mame04145
Organism: Mycteria americana (wood stork) (Eukaryotes > Animals > Birds > other Neoaves)
The steps and any description are KEGG's general ones. This genome's genes are matched to them by orthology.
Only part of this genome's gene assignments is listed here.
Class: Cellular Processes > Transport and catabolism

## Interactions and regulation (reference wiring, genes placed by orthology)
  The complex of EEA1 + RAB5A/RAB5B/RAB5C binds PIK3C3.
  The complex of DYNC1H1 group (DYNC1H1, DYNC2H1, DYNC1I1, DYNC1I2) + RAB7A/RAB7B + RILP binds the complex of TUBA1B/142411395 [TUBA] + TUBB6 group (TUBB6, TUBB3, TUBB1, TUBB4B, 142404179 [TUBB], 142405843 [TUBB], 142405845 [TUBB]).
  TUBA1B/142411395 [TUBA] binds TUBB6 group.

## Genes
  PIK3C3 (142402874): phosphatidylinositol 3-kinase [K00914; EC 2.7.1.137]
  PIKFYVE (142414869): 1-phosphatidylinositol-3-phosphate 5-kinase [K00921; EC 2.7.1.150]
  PIK3CA (142412165): phosphatidylinositol-4,5-bisphosphate 3-kinase catalytic subunit alpha/beta/delta [K00922; EC 2.7.1.153]
  PIK3CB (142412349): phosphatidylinositol-4,5-bisphosphate 3-kinase catalytic subunit alpha/beta/delta [K00922; EC 2.7.1.153]
  PIK3CD (142418644): phosphatidylinositol-4,5-bisphosphate 3-kinase catalytic subunit alpha/beta/delta [K00922; EC 2.7.1.153]
  142420300: cathepsin G [K01319; EC 3.4.21.20]
  CTSB (142407947): cathepsin B [K01363; EC 3.4.22.1]
  142420386: cathepsin L [K01365; EC 3.4.22.15]
  CTSL (142421874): cathepsin L [K01365; EC 3.4.22.15]
  CTSK (142420825): cathepsin K [K01371; EC 3.4.22.38]
  CTSD (142410224): cathepsin D [K01379; EC 3.4.23.5]
  DNM3 (142412568): dynamin 1/3 [K01528; EC 3.6.5.5]
  DNM1 (142418201): dynamin 1/3 [K01528; EC 3.6.5.5]
  ATP6V1H (142406137): V-type H+-transporting ATPase subunit H [K02144]
  ATP6V1A (142414501): V-type H+-transporting ATPase subunit A [K02145; EC 7.1.2.2]
  142420686: V-type H+-transporting ATPase subunit A [K02145; EC 7.1.2.2]
  ATP6V0D2 (142406248): V-type H+-transporting ATPase subunit d [K02146]
  ATP6V0D1 (142413835): V-type H+-transporting ATPase subunit d [K02146]
  ATP6V1B1 (142408812): V-type H+-transporting ATPase subunit B [K02147]
  ATP6V1B2 (142420022): V-type H+-transporting ATPase subunit B [K02147]
  ATP6V1C1 (142406326): V-type H+-transporting ATPase subunit C [K02148]
  ATP6V1C2 (142407633): V-type H+-transporting ATPase subunit C [K02148]
  ATP6V1D (142410434): V-type H+-transporting ATPase subunit D [K02149]
  ATP6V1E1 (142411353): V-type H+-transporting ATPase subunit E [K02150]
  ATP6V1F (142413491): V-type H+-transporting ATPase subunit F [K02151]
  ATP6V1G3 (142413183): V-type H+-transporting ATPase subunit G [K02152]
  ATP6V1G1 (142418122): V-type H+-transporting ATPase subunit G [K02152]
  ATP6V0E2 (142411228): V-type H+-transporting ATPase subunit e [K02153]
  ATP6V0E1 (142413514): V-type H+-transporting ATPase subunit e [K02153]
  ATP6V0A4 (142404705): V-type H+-transporting ATPase subunit a [K02154]
  TCIRG1 (142409989): V-type H+-transporting ATPase subunit a [K02154]
  ATP6V0A2 (142416663): V-type H+-transporting ATPase subunit a [K02154]
  ATP6V0A1 (142419570): V-type H+-transporting ATPase subunit a [K02154]
  ATP6V0C (142415891): V-type H+-transporting ATPase 16kDa proteolipid subunit [K02155]
  PIK3R3 (142412837): phosphoinositide-3-kinase regulatory subunit alpha/beta/delta [K02649]
  PIK3R2 (142420518): phosphoinositide-3-kinase regulatory subunit alpha/beta/delta [K02649]
  PIK3R1 (142421600): phosphoinositide-3-kinase regulatory subunit alpha/beta/delta [K02649]
  ATP6V0B (142412790): V-type H+-transporting ATPase 21kDa proteolipid subunit [K03661]
  ATP6AP1 (142404581): V-type H+-transporting ATPase S1 subunit [K03662]
  C3 (142421279): complement component 3 [K03990]
  142419202: complement component (3b/4b) receptor 1 [K04011]
  CR1 (142419248): complement component (3b/4b) receptor 1 [K04011]
  CD14 (142413740): monocyte differentiation antigen CD14 [K04391]
  RAC1 (142416203): Ras-related C3 botulinum toxin substrate 1 [K04392]
  DCTN1 (142408798): dynactin 1 [K04648]
  CFTR (142406478): cystic fibrosis transmembrane conductance regulator [K05031; EC 5.6.1.6]
  142409001: toll-like receptor 1 [K05398]
  TAP1 (142404137): ATP-binding cassette, subfamily B (MDR/TAP), member 2 [K05653; EC 7.4.2.14]
  TAP2 (142404149): ATP-binding cassette, subfamily B (MDR/TAP), member 3 [K05654; EC 7.4.2.14]
  142411564: actin beta/gamma 1 [K05692]
  ACTB (142415907): actin beta/gamma 1 [K05692]
  ACTG1 (142417623): actin beta/gamma 1 [K05692]
  ITGB1 (142405316): integrin beta 1 [K05719]
  SYK (142402623): spleen tyrosine kinase [K05855; EC 2.7.10.2]
  CD36 (142404261): CD36 antigen [K06259]
  142404193: integrin alpha M [K06461]
  ITGB2 (142414667): integrin beta 2 [K06464]
  ITGA2 (142421625): integrin alpha 2 [K06481]
  ITGAV (142414606): integrin alpha V [K06487]
  ITGB3 (142419887): integrin beta 3 [K06493]
  CD63 (142421046): CD63 antigen [K06497]
  LAMP2 (142415353): lysosomal-associated membrane protein 1/2 [K06528]
  LAMP1 (142421016): lysosomal-associated membrane protein 1/2 [K06528]
  142405365: macrophage mannose receptor 1-like [K06560]
  142421349: C-type lectin domain family 4 member L/M [K06563]
  ITGB5 (142414459): integrin beta 5 [K06588]
  142404130: class II histocompatibility antigen, B-L beta chain-like [K06752]
  SEC61G (142405755): protein transport protein SEC61 subunit gamma and related proteins [K07342]
  142411395: tubulin alpha-8 chain [K07374]
  TUBA1B (142421026): tubulin alpha-1B chain [K07374]
  142404179: tubulin beta [K07375]
  142405843: tubulin beta [K07375]
  142405845: tubulin beta [K07375]
  TUBB6 (142406019): tubulin beta [K07375]
  TUBB3 (142414144): tubulin beta [K07375]
  TUBB1 (142416775): tubulin beta [K07375]
  TUBB4B (142418313): tubulin beta [K07375]
  RAC2 (142409539): Ras-related C3 botulinum toxin substrate 2 [K07860]
  RAB27A (142411682): Ras-related protein Rab-27A [K07885]
  RAB27B (142403025): Ras-related protein Rab-27B [K07886]
  RAB5A (142405547): Ras-related protein Rab-5A [K07887]
  RAB5B (142421047): Ras-related protein Rab-5B [K07888]
  RAB5C (142419678): Ras-related protein Rab-5C [K07889]
  RAB7A (142415486): Ras-related protein Rab-7A [K07897; EC 3.6.5.2]
  RAB7B (142419109): Ras-related protein Rab-7B [K07898]
  CYBA (142414152): cytochrome b-245, alpha polypeptide [K08009]
  NCF2 (142413149): neutrophil cytosolic factor 2 [K08010]
  NCF1 (142417487): neutrophil cytosolic factor 1 [K08011]
  NCF4 (142404690): neutrophil cytosolic factor 4 [K08012]
  CALR3 (142420531): calreticulin [K08057]
  CALR (142421232): calreticulin [K08057]
  PIK3R4 (142405608): phosphoinositide-3-kinase, regulatory subunit 4 [K08333; EC 2.7.11.1]
  BECN1 (142419837): beclin [K08334]
  ATG12 (142421654): ubiquitin-like protein ATG12 [K08336]
  ATG7 (142415457): ubiquitin-like modifier-activating enzyme ATG7 [K08337]
  ATG5 (142408226): autophagy-related protein 5 [K08339]
  GABARAP (142403153): GABA(A) receptor-associated protein [K08341]
  GABARAPL1 (142412966): GABA(A) receptor-associated protein [K08341]
  GABARAPL2 (142413330): GABA(A) receptor-associated protein [K08341]
  ATG4B (142412449): cysteine protease ATG4 [K08342; EC 3.4.22.-]
  ATG4C (142412932): cysteine protease ATG4 [K08342; EC 3.4.22.-]
  ATG4A (142415106): cysteine protease ATG4 [K08342; EC 3.4.22.-]
  ATG3 (142415169): ubiquitin-like-conjugating enzyme ATG3 [K08343]
  STX7 (142408358): syntaxin 7 [K08488]
  STX18 (142408941): syntaxin 18 [K08492]
  SNAP23 (142410375): synaptosomal-associated protein 23 [K08508]
  VAMP7 (142414933): vesicle-associated membrane protein 7 [K08515]
  SEC22B (142412586): vesicle transport protein SEC22 [K08517]
  SEC61B (142405977): protein transport protein SEC61 subunit beta [K09481]
  142410941: pulmonary surfactant-associated protein A [K10067]
  M6PR (142413093): cation-dependent mannose-6-phosphate receptor [K10089]
  142420684: toll-like receptor 2 [K10159]
  TLR4 (142418179): toll-like receptor 4 [K10160]
  142409002: toll-like receptor 6 [K10169]
  DYNC1H1 (142410670): dynein cytoplasmic 1 heavy chain [K10413]
  DYNC2H1 (142404344): dynein cytoplasmic 2 heavy chain [K10414]
  DYNC1I1 (142405438): dynein cytoplasmic 1 intermediate chain [K10415]
  DYNC1I2 (142414225): dynein cytoplasmic 1 intermediate chain [K10415]
  DYNC2LI1 (142407150): dynein cytoplasmic 2 light intermediate chain [K10417]
  DYNLRB2 (142414032): dynein light chain roadblock-type [K10419]
  DYNLRB1 (142417018): dynein light chain roadblock-type [K10419]
  DYNLT1 (142408420): dynein light chain Tctex-type 1/3 [K10420]
  DYNLT3 (142418539): dynein light chain Tctex-type 1/3 [K10420]
  142403490: dynactin 2 [K10424]
  DCTN2 (142403491): dynactin 2 [K10424]
  DCTN3 (142422034): dynactin 3 [K10425]
  DCTN4 (142413373): dynactin 4 [K10426]
  DCTN5 (142416147): dynactin 5 [K10427]
  DCTN6 (142409557): dynactin 6 [K10428]
  MAP1LC3C (142407021): microtubule-associated protein 1 light chain [K10435]
  MAP1LC3B (142414088): microtubule-associated protein 1 light chain [K10435]
  MAP1LC3A (142416883): microtubule-associated protein 1 light chain [K10435]
  142421350: microtubule-associated protein 1 light chain [K10435]
  SEC61A1 (142415409): protein transport protein SEC61 subunit alpha [K10956]
  SEC61A2 (142420187): protein transport protein SEC61 subunit alpha [K10956]
  ANPEP (142411882): aminopeptidase N [K11140; EC 3.4.11.2]
  HGS (142417919): hepatocyte growth factor-regulated tyrosine kinase substrate [K12182]
  EEA1 (142407440): early endosome antigen 1 [K12478]
  NOS1 (142416386): nitric-oxide synthase, brain [K13240; EC 1.14.13.39]
  142412350: vesicle-associated membrane protein 2 [K13504]
  VAMP3 (142418518): vesicle-associated membrane protein 3 [K13505]
  STX12 (142419357): syntaxin 12/13 [K13813]
  RILP (142417460): Rab-interacting lysosomal protein [K13883]
  MARCO (142414772): macrophage receptor with collagenous structure [K13884]
  SCARB1 (142416504): scavenger receptor class B, member 1 [K13885]
  LYZ (142404518): lysozyme C [K13915; EC 3.2.1.17]
  142419194: lysozyme C [K13915; EC 3.2.1.17]
  ACTR1A (142411187): centractin [K16575]
  ACTR10 (142410757): actin-related protein 10 [K16576]
  THBS1 (142410443): thrombospondin 1 [K16857]
  ATG16L1 (142412389): autophagy-related protein 16-1 [K17890]
  RUBCN (142412240): run domain Beclin-1 interacting and cysteine-rich containing protein [K19330]
  RABGEF1 (142417209): Rab5 GDP/GTP exchange factor [K20131]
  OSBPL1A (142406089): oxysterol-binding protein-related protein 1/2 [K20174]
  OSBPL2 (142416830): oxysterol-binding protein-related protein 1/2 [K20174]
  VPS11 (142418785): vacuolar protein sorting-associated protein 11 [K20179]
  VPS16 (142408801): vacuolar protein sorting-associated protein 16 [K20180]
  VPS18 (142410343): vacuolar protein sorting-associated protein 18 [K20181]
  VPS33A (142416455): vacuolar protein sorting-associated protein 33A [K20182]
  VPS39 (142410364): Vam6/Vps39-like protein vacuolar protein sorting-associated protein 39 [K20183]
  VPS41 (142405697): vacuolar protein sorting-associated protein 41 [K20184]
  MON1B (142403261): vacuolar fusion protein MON1 [K20195]
  MON1A (142415469): vacuolar fusion protein MON1 [K20195]
  UVRAG (142404444): UV radiation resistance-associated gene protein [K21249]
  CYBB (142418548): NADPH oxidase 2 [K21421; EC 1.-.-.-]
  HVCN1 (142416381): voltage-gated hydrogen channel 1 [K22644]
  DNM2 (142421333): dynamin 2 [K23484; EC 3.6.5.5]
  142413448: T-cell immunoglobulin and mucin domain-containing protein 4 [K26936]
  CCZ1 (142415865): vacuolar fusion protein CCZ1, animal type [K27045]
  GAPVD1 (142418251): GTPase-activating protein and VPS9 domain-containing protein 1 [K27566]
